AGORA2 Faecalitalea cylindroides ATCC 27803: Transport, extracellular
Organism: Faecalitalea cylindroides ATCC 27803
86 reactions and 84 genes.

reaction | equation | compartment | EC | gene rule | PMID
1,2 diacylglycerol transport (extracellular to cytoplasm, n-C18:0) | 1,2-Diacyl-sn-glycerol (dioctadecanoyl, n-C18:0) [extracellular space] => 1,2-Diacyl-sn-glycerol (dioctadecanoyl, n-C18:0) [cytosol] | several | - | - | -
4-Hydroxybenzoate transport via proton symport | 4-hydroxybenzoate [extracellular space] + H+ [extracellular space] <=> 4-hydroxybenzoate [cytosol] + H+ [cytosol] | several | - | - | -
Acetaldehyde Reversible Transport | Acetaldehyde [extracellular space] <=> Acetaldehyde [cytosol] | several | - | - | -
N-Acetyl-D-glucosamine transport via PEP:Pyr PTS | N-acetyl-D-glucosamine [extracellular space] + Phosphoenolpyruvate [cytosol] => N-acetyl-D-glucosamine 6-phosphate(2-) [cytosol] + Pyruvate [cytosol] | several | 2.7.1.69 | HMPREF0367_RS06370 | -
Transport of Pyruvate Reversible via Proton Symport | H+ [extracellular space] + Pyruvate [extracellular space] <=> H+ [cytosol] + Pyruvate [cytosol] | several | - | - | -
acetate transporter | Acetate [extracellular space] <=> Acetate [cytosol] | several | - | - | -
Transport of S-adenosyl-L-homocysteine, secretion | S-Adenosyl-L-homocysteine [cytosol] => S-Adenosyl-L-homocysteine [extracellular space] | several | - | - | -
L-Alanine Reversible Transport via Proton Symport | L-alanine [extracellular space] + H+ [extracellular space] <=> L-alanine [cytosol] + H+ [cytosol] | several | - | - | -
S-adenosyl-L-methionine transport in via proton symport | S-Adenosyl-L-methionine [extracellular space] + H+ [extracellular space] => S-Adenosyl-L-methionine [cytosol] + H+ [cytosol] | several | - | - | -
arbutin transport via PEP:Pyr PTS | Arbutin [extracellular space] + Phosphoenolpyruvate [cytosol] => Arbutin 6-phosphate [cytosol] + Pyruvate [cytosol] | several | - | HMPREF0367_RS07905 and HMPREF0367_RS07905 and (HMPREF0367_RS05055 or HMPREF0367_RS07905) and HMPREF0367_RS06370 | -
L arginine transport in via proton symport | L-arginine [extracellular space] + H+ [extracellular space] => L-arginine [cytosol] + H+ [cytosol] | several | - | - | -
Y+Lat2 Utilized Transport | L-arginine [extracellular space] + Ornithine [cytosol] <=> L-arginine [cytosol] + Ornithine [extracellular space] | several | - | HMPREF0367_RS06800 | -
Biotin transport via ABC system | ATP [cytosol] + Biotin [extracellular space] + H2O [cytosol] => ADP [cytosol] + Biotin [cytosol] + H+ [cytosol] + phosphate [cytosol] | several | - | HMPREF0367_RS05610 | -
Butyrate Transport via Proton Symport, Reversible | Butyrate [extracellular space] + H+ [extracellular space] <=> Butyrate [cytosol] + H+ [cytosol] | several | - | - | -
Calcium transport via proton antiport, irreversible | calcium(2+) [extracellular space] + H+ [cytosol] => calcium(2+) [cytosol] + H+ [extracellular space] | several | - | HMPREF0367_RS04650 | -
cadmium transport out via ABC system | ATP [cytosol] + Cadmium [cytosol] + H2O [cytosol] => ADP [cytosol] + Cadmium [extracellular space] + H+ [cytosol] + phosphate [cytosol] | several | 3.6.3.3, 3.6.3.46 | HMPREF0367_RS06840 or HMPREF0367_RS06590 or HMPREF0367_RS06825 | -
cellobiose transport via PEPPyr PTS | cellobiose [extracellular space] + Phosphoenolpyruvate [cytosol] => 6-Phospho-beta-D-glucosyl-(1,4)-D-glucose [cytosol] + Pyruvate [cytosol] | several | - | (HMPREF0367_RS06870 or HMPREF0367_RS08795) or (HMPREF0367_RS06875 or HMPREF0367_RS06970 or HMPREF0367_RS08805) or (HMPREF0367_RS06865 or HMPREF0367_RS04850 or HMPREF0367_RS03835) or (HMPREF0367_RS03845 or HMPREF0367_RS05815 or HMPREF0367_RS06975 or HMPREF0367_RS04845) or (HMPREF0367_RS03840 or HMPREF0367_RS05805 or HMPREF0367_RS06965 or HMPREF0367_RS08800) | -
Chloride/proton antiport | 2 Chloride [extracellular space] + H+ [cytosol] <=> 2 Chloride [cytosol] + H+ [extracellular space] | several | - | - | -
CO2 Transporter via Diffusion | CO2 [extracellular space] <=> CO2 [cytosol] | several | - | - | -
cobalt transport in/out via permease (no H+) | Co2+ [cytosol] <=> Co2+ [extracellular space] | several | - | HMPREF0367_RS02260 | -
chromate transport out via proton antiport | chromate [cytosol] + H+ [extracellular space] <=> chromate [extracellular space] + H+ [cytosol] | several | - | HMPREF0367_RS08500 or HMPREF0367_RS08505 | -
L-cysteine reversible transport via proton symport | L-cysteine [extracellular space] + H+ [extracellular space] <=> L-cysteine [cytosol] + H+ [cytosol] | several | - | - | -
M-diaminopimelic acid ABC transport | meso-2,6-Diaminoheptanedioate [extracellular space] + ATP [cytosol] + H2O [cytosol] => meso-2,6-Diaminoheptanedioate [cytosol] + ADP [cytosol] + H+ [cytosol] + phosphate [cytosol] | several | - | - | -
D-Lactate Transport via Proton Symport | H+ [extracellular space] + D-lactate [extracellular space] <=> H+ [cytosol] + D-lactate [cytosol] | several | - | - | -
ethanol reversible transport via proton symport | Ethanol [extracellular space] + H+ [extracellular space] <=> Ethanol [cytosol] + H+ [cytosol] | several | - | - | -
Transport of Iron (Fe2+) | Fe2+ [extracellular space] => Fe2+ [cytosol] | several | - | HMPREF0367_RS02310 or HMPREF0367_RS07730 | -
iron (III) transport via ABC system | ATP [cytosol] + Fe3+ [extracellular space] + H2O [cytosol] => ADP [cytosol] + Fe3+ [cytosol] + H+ [cytosol] + phosphate [cytosol] | several | 3.6.3.30 | HMPREF0367_RS01350 | -
Folate Transport via Proton Symport | Folate [extracellular space] + H+ [extracellular space] <=> Folate [cytosol] + H+ [cytosol] | several | - | - | -
formate transport via diffusion | Formate [extracellular space] <=> Formate [cytosol] | several | - | - | -
D-fructose transport via PEP:Pyr PTS | D-Fructose [extracellular space] + Phosphoenolpyruvate [cytosol] => D-Fructose 1-phosphate [cytosol] + Pyruvate [cytosol] | several | - | HMPREF0367_RS06370 | -
Fructose transport via PEP:Pyr PTS (f6p generating) | D-Fructose [extracellular space] + Phosphoenolpyruvate [cytosol] => D-Fructose 6-phosphate [cytosol] + Pyruvate [cytosol] | several | - | HMPREF0367_RS05880 or HMPREF0367_RS05870 or HMPREF0367_RS05875 | -
fumarate irreversible transport via symport | Fumarate [extracellular space] + H+ [extracellular space] => Fumarate [cytosol] + H+ [cytosol] | several | - | - | -
Galactitol transport via PEP:Pyr PTS | galactitol [extracellular space] + Phosphoenolpyruvate [cytosol] => Galactitol 1-phosphate [cytosol] + Pyruvate [cytosol] | several | - | HMPREF0367_RS06370 | -
D-glucosamine transport via PEP:Pyr PTS | D-Glucosamine [extracellular space] + Phosphoenolpyruvate [cytosol] => D-Glucosamine 6-phosphate [cytosol] + Pyruvate [cytosol] | several | - | HMPREF0367_RS06370 | -
D-glucose transport via ABC system | ATP [cytosol] + D-glucose [extracellular space] + H2O [cytosol] => ADP [cytosol] + D-glucose [cytosol] + H+ [cytosol] + phosphate [cytosol] | several | 3.6.3.17 | - | -
D-glucose transport via PEP:Pyr PTS | D-glucose [extracellular space] + Phosphoenolpyruvate [cytosol] => D-Glucose 6-phosphate [cytosol] + Pyruvate [cytosol] | several | - | HMPREF0367_RS06370 or HMPREF0367_RS05885 or HMPREF0367_RS06185 | -
Gly-Cys ABC transporter | ATP [cytosol] + Gly-Cys [extracellular space] + H2O [cytosol] => ADP [cytosol] + Gly-Cys [cytosol] + H+ [cytosol] + phosphate [cytosol] | several | - | HMPREF0367_RS02365 or HMPREF0367_RS02370 | -
glutathione transport | Reduced glutathione [extracellular space] => Reduced glutathione [cytosol] | several | - | - | -
H2O Transport via Diffusion | H2O [extracellular space] <=> H2O [cytosol] | several | - | - | -
Heme transport via ABC system | ATP [cytosol] + H2O [cytosol] + Protoheme [extracellular space] => ADP [cytosol] + H+ [cytosol] + Protoheme [cytosol] + phosphate [cytosol] | several | 3.6.3.41 | - | -
Mercury (Hg+2) ABC transporter | ATP [cytosol] + H2O [cytosol] + Hg2+ [cytosol] => ADP [cytosol] + H+ [cytosol] + Hg2+ [extracellular space] + phosphate [cytosol] | several | - | HMPREF0367_RS06590 or HMPREF0367_RS06825 or HMPREF0367_RS06840 | -
L-isoleucine transport via ABC system | ATP [cytosol] + H2O [cytosol] + L-isoleucine [extracellular space] => ADP [cytosol] + H+ [cytosol] + L-isoleucine [cytosol] + phosphate [cytosol] | several | - | HMPREF0367_RS08575 or HMPREF0367_RS08580 or HMPREF0367_RS08560 or HMPREF0367_RS08570 or HMPREF0367_RS08565 | -
potassium transport via uniport reversible (facilitated diffusion) | potassium [extracellular space] <=> potassium [cytosol] | several | - | - | -
Zinc transport out via antiport | H+ [extracellular space] + potassium [extracellular space] + Zinc [cytosol] <=> H+ [cytosol] + potassium [cytosol] + Zinc [extracellular space] | several | - | - | -
potassium irreversible transport  via proton symport | H+ [extracellular space] + potassium [extracellular space] => H+ [cytosol] + potassium [cytosol] | several | - | HMPREF0367_RS06755 or HMPREF0367_RS06760 | -
L-leucine transport via ABC system | ATP [cytosol] + H2O [cytosol] + L-leucine [extracellular space] => ADP [cytosol] + H+ [cytosol] + L-leucine [cytosol] + phosphate [cytosol] | several | - | HMPREF0367_RS08575 or HMPREF0367_RS08580 or HMPREF0367_RS08560 or HMPREF0367_RS08570 or HMPREF0367_RS08565 | -
L-lysine transport out via proton antiport reversible | H+ [extracellular space] + L-lysine [cytosol] <=> H+ [cytosol] + L-lysine [extracellular space] | several | - | - | -
L-Lactate Reversible Transport via Proton Symport | H+ [extracellular space] + L-lactate [extracellular space] <=> H+ [cytosol] + L-lactate [cytosol] | several | - | HMPREF0367_RS02705 | -
maltose transport via ABC system | ATP [cytosol] + H2O [cytosol] + Maltose [extracellular space] => ADP [cytosol] + H+ [cytosol] + Maltose [cytosol] + phosphate [cytosol] | several | 3.6.3.19 | (HMPREF0367_RS01890 or HMPREF0367_RS07565 or HMPREF0367_RS06525) or (HMPREF0367_RS07560 or HMPREF0367_RS06530 or HMPREF0367_RS01890) | -
maltose transport via PEP:Pyr PTS | Maltose [extracellular space] + Phosphoenolpyruvate [cytosol] => Maltose 6-phosphate [cytosol] + Pyruvate [cytosol] | several | - | HMPREF0367_RS06370 | -
D-mannose transport via PEP:Pyr PTS | D-Mannose [extracellular space] + Phosphoenolpyruvate [cytosol] => D-Mannose 6-phosphate [cytosol] + Pyruvate [cytosol] | several | - | HMPREF0367_RS06370 or (HMPREF0367_RS01035 or HMPREF0367_RS07800 or HMPREF0367_RS06135) or (HMPREF0367_RS06130 or HMPREF0367_RS01040 or HMPREF0367_RS07795 or HMPREF0367_RS09120) or (HMPREF0367_RS01045 or HMPREF0367_RS07790 or HMPREF0367_RS06125) or HMPREF0367_RS06125 or HMPREF0367_RS05880 or HMPREF0367_RS05870 or HMPREF0367_RS05875 | -
D-methionine transport via ABC system | ATP [cytosol] + H2O [cytosol] + D-Methionine [extracellular space] => ADP [cytosol] + H+ [cytosol] + D-Methionine [cytosol] + phosphate [cytosol] | several | - | HMPREF0367_RS01220 and HMPREF0367_RS01215 | -
L-methionine S-oxide transport via ABC system | ATP [cytosol] + H2O [cytosol] + L-Methionine Sulfoxide [extracellular space] => ADP [cytosol] + H+ [cytosol] + L-Methionine Sulfoxide [cytosol] + phosphate [cytosol] | several | - | HMPREF0367_RS01215 and HMPREF0367_RS01220 | -
L-methionine R-oxide transport via ABC system | ATP [cytosol] + H2O [cytosol] + L-methionine-R-sulfoxide [extracellular space] => ADP [cytosol] + H+ [cytosol] + L-methionine-R-sulfoxide [cytosol] + phosphate [cytosol] | several | - | HMPREF0367_RS01215 and HMPREF0367_RS01220 | -
L-methionine transport via ABC system | ATP [cytosol] + H2O [cytosol] + L-methionine [extracellular space] => ADP [cytosol] + H+ [cytosol] + L-methionine [cytosol] + phosphate [cytosol] | several | - | (HMPREF0367_RS01220 and HMPREF0367_RS01215) or HMPREF0367_RS01225 | -
mannitol transport via PEP:Pyr PTS | D-Mannitol [extracellular space] + Phosphoenolpyruvate [cytosol] => D-Mannitol 1-phosphate [cytosol] + Pyruvate [cytosol] | several | - | HMPREF0367_RS06370 or HMPREF0367_RS07015 or HMPREF0367_RS07015 or HMPREF0367_RS07015 | -
manganese transport in via proton symport | H+ [extracellular space] + Mn2+ [extracellular space] => H+ [cytosol] + Mn2+ [cytosol] | several | - | - | -
Sodium Proton Antiporter (H:Na Is 1:1) | H+ [extracellular space] + Sodium [cytosol] <=> H+ [cytosol] + Sodium [extracellular space] | several | - | HMPREF0367_RS06095 or HMPREF0367_RS06095 or HMPREF0367_RS04650 | -
Transport of Ammonium ion | Ammonium [extracellular space] <=> Ammonium [cytosol] | several | 3.2.1.18 | - | -
NMN permease | NMN [extracellular space] => NMN [cytosol] | several | - | HMPREF0367_RS03600 | -
O2 transport in via diffusion | O2 [extracellular space] => O2 [cytosol] | several | - | - | -
Lead (Pb+2) ABC transporter | ATP [cytosol] + H2O [cytosol] + Lead [cytosol] => ADP [cytosol] + H+ [cytosol] + Lead [extracellular space] + phosphate [cytosol] | several | - | HMPREF0367_RS06590 or HMPREF0367_RS06825 or HMPREF0367_RS06840 | -
L-phenylalanine reversible transport via proton symport | H+ [extracellular space] + L-phenylalanine [extracellular space] <=> H+ [cytosol] + L-phenylalanine [cytosol] | several | - | - | -
phosphate transport via ABC system | ATP [cytosol] + H2O [cytosol] + phosphate [extracellular space] => ADP [cytosol] + H+ [cytosol] + 2 phosphate [cytosol] | several | 3.6.3.27 | HMPREF0367_RS02290 or (HMPREF0367_RS05775 or HMPREF0367_RS07295 or HMPREF0367_RS06900 or HMPREF0367_RS02235 or HMPREF0367_RS08690) or HMPREF0367_RS02295 or HMPREF0367_RS02300 or HMPREF0367_RS02305 | -
PIt7ir | 3 Sodium [extracellular space] + phosphate [extracellular space] => 3 Sodium [cytosol] + phosphate [cytosol] | several | - | HMPREF0367_RS03685 | -
Pantothenate reversible transport via proton symport | H+ [extracellular space] + (R)-Pantothenate [extracellular space] <=> H+ [cytosol] + (R)-Pantothenate [cytosol] | several | - | - | -
Putrescine-ABC transport | ATP [cytosol] + H2O [cytosol] + Putrescine [extracellular space] => ADP [cytosol] + H+ [cytosol] + phosphate [cytosol] + Putrescine [cytosol] | several | 3.6.3.31 | (HMPREF0367_RS08290 or HMPREF0367_RS06535 or HMPREF0367_RS01885) or HMPREF0367_RS08295 | -
Transport of Pyridoxal | Pyridoxal [extracellular space] <=> Pyridoxal [cytosol] | several | - | - | -
riboflavin transport in via proton symport reversible | H+ [extracellular space] + Riboflavin [extracellular space] <=> H+ [cytosol] + Riboflavin [cytosol] | several | - | HMPREF0367_RS02970 | -
salicin transport via PEP:Pyr PTS | Phosphoenolpyruvate [cytosol] + Salicin [extracellular space] => Pyruvate [cytosol] + Salicin 6-phosphate [cytosol] | several | - | HMPREF0367_RS06370 and HMPREF0367_RS07905 and HMPREF0367_RS07905 and (HMPREF0367_RS05055 or HMPREF0367_RS07905) | -
D sorbitol transport via PEPPyr PTS | Phosphoenolpyruvate [cytosol] + D-glucitol [extracellular space] => Pyruvate [cytosol] + D-Sorbitol 6-phosphate [cytosol] | several | - | HMPREF0367_RS06370 | -
Siroheme transport via ABC system | ATP [cytosol] + H2O [cytosol] + Siroheme [extracellular space] => ADP [cytosol] + H+ [cytosol] + phosphate [cytosol] + Siroheme [cytosol] | several | - | - | -
sulfate transport in via proton symport | H+ [extracellular space] + sulfate [extracellular space] <=> H+ [cytosol] + sulfate [cytosol] | several | - | - | -
spermidine transport via ABC system | ATP [cytosol] + H2O [cytosol] + Spermidine [extracellular space] => ADP [cytosol] + H+ [cytosol] + phosphate [cytosol] + Spermidine [cytosol] | several | 3.6.3.31 | (HMPREF0367_RS01885 or HMPREF0367_RS08290 or HMPREF0367_RS06535) or HMPREF0367_RS08295 | -
succinate transport via proton symport | H+ [extracellular space] + Succinate [extracellular space] <=> H+ [cytosol] + Succinate [cytosol] | several | - | - | -
sucrose transport via PEP:Pyr PTS | Phosphoenolpyruvate [cytosol] + Sucrose [extracellular space] => Pyruvate [cytosol] + Sucrose 6-phosphate [cytosol] | several | 2.7.1.69 | HMPREF0367_RS06370 | -
Thiamine Transport in via Proton Antiport | H+ [cytosol] + Thiamin [extracellular space] <=> H+ [extracellular space] + Thiamin [cytosol] | several | - | - | -
trehalose transport via PEP:Pyr PTS | Phosphoenolpyruvate [cytosol] + Trehalose [extracellular space] => Pyruvate [cytosol] + alpha,alpha-Trehalose 6-phosphate [cytosol] | several | 2.7.1.69 | HMPREF0367_RS06370 | -
L-tryptophan reversible transport via proton symport | H+ [extracellular space] + L-tryptophan [extracellular space] <=> H+ [cytosol] + L-tryptophan [cytosol] | several | - | - | -
uracil transport in via proton symport | H+ [extracellular space] + uracil [extracellular space] => H+ [cytosol] + uracil [cytosol] | several | - | HMPREF0367_RS08320 or HMPREF0367_RS08320 | -
L-valine transport via ABC system | ATP [cytosol] + H2O [cytosol] + L-valine [extracellular space] => ADP [cytosol] + H+ [cytosol] + phosphate [cytosol] + L-valine [cytosol] | several | - | HMPREF0367_RS08575 or HMPREF0367_RS08580 or HMPREF0367_RS08560 or HMPREF0367_RS08570 or HMPREF0367_RS08565 | -
xanthine transport in via proton symport | H+ [extracellular space] + Xanthine [extracellular space] => H+ [cytosol] + Xanthine [cytosol] | several | - | HMPREF0367_RS00620 | -
Copper transport via ABC system | ATP [cytosol] + Cu2+ [extracellular space] + H2O [cytosol] => ADP [cytosol] + Cu2+ [cytosol] + H+ [cytosol] + phosphate [cytosol] | several | 3.6.3.4 | HMPREF0367_RS06825 or HMPREF0367_RS06590 or HMPREF0367_RS06840 | -
Copper export via ATPase | ATP [cytosol] + Cu2+ [cytosol] + H2O [cytosol] => ADP [cytosol] + Cu2+ [extracellular space] + H+ [cytosol] + phosphate [cytosol] | several | 3.6.3, 3.6.3.4 | HMPREF0367_RS06825 or HMPREF0367_RS06590 or HMPREF0367_RS06840 | -
magnesium transport via ABC system | ATP [cytosol] + H2O [cytosol] + magnesium [extracellular space] => ADP [cytosol] + H+ [cytosol] + magnesium [cytosol] + phosphate [cytosol] | several | 3.6.3.2 | - | -
magnesium transport in/out via permease (no H+) | magnesium [cytosol] <=> magnesium [extracellular space] | several | - | HMPREF0367_RS02260 | -